A KEGG organism pathway
Organism: Eubacterium maltosivorans (Prokaryotes > Bacteria > Clostridia > Eubacterium)
Derived from the reference map by orthology, which does not show that the pathway is active here.

Reaction sequence 1
1) L-Serine => O-Acetyl-L-serine. L-Serine + Acetyl-CoA <=> O-Acetyl-L-serine + CoA (R00586, EC 2.3.1.30). Catalysed by serine O-acetyltransferase: CPZ25_007615, CPZ25_005135.
2) O-Acetyl-L-serine + Hydrogen sulfide => L-Cysteine. O-Acetyl-L-serine + Hydrogen sulfide <=> L-Cysteine + Acetate (R00897, EC 2.5.1.47). Catalysed by cysteine synthase: cysK (CPZ25_013950), cysK (CPZ25_018580).

Further reactions
* Sulfite <=> Hydrogen sulfide. Hydrogen sulfide + 3 NADP+ + 3 H2O <=> Sulfite + 3 NADPH + 3 H+ (R00858, EC 1.8.1.2). Catalysed by anaerobic sulfite reductase subunit C: asrC (CPZ25_003610), asrC (CPZ25_002125); anaerobic sulfite reductase subunit A: CPZ25_003620, CPZ25_002115; anaerobic sulfite reductase subunit B: CPZ25_003615, CPZ25_002120.
* 3'-Phosphoadenylyl sulfate => Adenylyl sulfate. 3'-Phosphoadenylyl sulfate + H2O <=> Adenylyl sulfate + Orthophosphate (R00508, EC 3.1.3.7). Catalysed by bifunctional oligoribonuclease and PAP phosphatase NrnA: CPZ25_004735.
* Sulfite <=> Hydrogen sulfide. Sulfite + 3 NADH + 3 H+ <=> Hydrogen sulfide + 3 NAD+ + 3 H2O (R10146). Catalysed by anaerobic sulfite reductase subunit C: asrC; anaerobic sulfite reductase subunit A: CPZ25_003620, CPZ25_002115; anaerobic sulfite reductase subunit B: CPZ25_003615, CPZ25_002120.
* O-Succinyl-L-homoserine + Hydrogen sulfide => Succinate + L-Homocysteine. O-Succinyl-L-homoserine + Hydrogen sulfide <=> L-Homocysteine + Succinate (R01288, EC 2.5.1.48). Catalysed by cystathionine gamma-synthase: CPZ25_018575.
* L-Homoserine => O-Succinyl-L-homoserine. Succinyl-CoA + L-Homoserine <=> CoA + O-Succinyl-L-homoserine (R01777, EC 2.3.1.46). Catalysed by homoserine O-succinyltransferase/O-acetyltransferase: CPZ25_013945.

This pathway is Sulfur metabolism - Eubacterium maltosivorans.
KEGG pathway emt00920
Class: Metabolism > Energy metabolism

Sulfur is an essential element for life and the metabolism of organic sulfur compounds plays an important role in the global sulfur cycle. Sulfur occurs in various oxidation states ranging from +6 in sulfate to -2 in sulfide (H2S). Sulfate reduction can occur in both an energy consuming assimilatory pathway and an energy producing dissimilatory pathway. The assimilatory pathway, which is found in a wide range of organisms, produces reduced sulfur compounds for the biosynthesis of S-containing amino acids and does not lead to direct excretion of sulfide. In the dissimilatory pathway, which is restricted to obligatory anaerobic bacterial and archaeal lineages, sulfate (or sulfur) is the terminal electron acceptor of the respiratory chain producing large quantities of inorganic sulfide. Both pathways start from the activation of sulfate by reaction with ATP to form adenylyl sulfate (APS). In the assimilatory pathway APS is converted to 3'-phosphoadenylyl sulfate (PAPS) and then reduced to sulfite, and sulfite is further reduced to sulfide by the assimilatory sulfite reductase. In the dissimilatory pathway APS is directly reduced to sulfite, and sulfite is further reduced to sulfide by the dissimilatory sulfite reductase. The capacity for oxidation of sulfur is quite widespread among bacteria and archaea, comprising phototrophs and chemolithoautotrophs. The SOX (sulfur-oxidation) system is a well-known sulfur oxidation pathway and is found in both photosynthetic and non-photosynthetic sulfur-oxidizing bacteria. Green sulfur bacteria and purple sulfur bacteria carry out anoxygenic photosynthesis with reduced sulfur compounds such as sulfide and elemental sulfur, as well as thiosulfate (in some species with the SOX system), as the electron donor for photoautotrophic growth. In some chemolithoautotrophic sulfur oxidizers (such as Thiobacillus denitrificans), it has been suggested that dissimilatory sulfur reduction enzymes operate in the reverse direction, forming a sulfur oxidation pathway from sulfite to APS and then to sulfate.

Modules complete in this genome
* Cysteine biosynthesis, serine => cysteine (M00021)
